One subsystem of Gut microbiome atlas model msp_0346, a genome-scale metabolic model of Lachnoclostridium sp. SNUG30386 / [Clostridium] sp. CAG:43 (metagenomic species pangenome msp_0346): 4 reactions.
The model file names no subsystems; reactions are grouped by the subsystem or pathway that their identifiers have in BiGG, VMH, KEGG or MetaCyc, so a group may be only a fragment of its pathway.

- H2O + Benzoyl phosphate -> Phosphate + 2 H+ + Benzoate in the cytosol. Benzoyl phosphate phosphohydrolase (EC 3.6.1.7), no gene assigned.
- 2 H2O + Cyanobenzene <-> NH3 + Benzoate in the cytosol. Nitrile aminohydrolase (EC 3.5.5.1), no gene assigned.
- H2O + 4-Nitrophenyl phosphate -> Phosphate + H+ + PNP in the cytosol. 4-Nitrophenyl phosphate phosphohydrolase (EC 3.1.3.1, 3.1.3.2, 3.1.3.41), no gene assigned.
- H2O + Benzamide -> NH3 + Benzoate in the cytosol. Acylamide aminohydrolase (EC 3.5.1.4), no gene assigned.

Subsystem: Aminobenzoate degradation